D-erythroascorbate biosynthesis in Fusarium subglutinans

Class: Cofactor biosynthesis. Proteins placed by automatic annotation (unreviewed entries).

Sub-pathway: dehydro-D-arabinono-1,4-lactone from D-arabinose
Step 2 of 2: D-arabinono-1,4-lactone oxidase (EC 1.1.3.37). Genes: FSUBG_13891 (A0A8H5NQY5)
  D-arabinono-1,4-lactone + O2 = dehydro-D-arabinono-1,4-lactone + H2O2 + H(+) [RHEA:23756]

Not placed at a step:
Other members. Genes: FSUBG_9188 (A0A8H5PEW2), FSUBG_10452 (A0A8H5UJ64)
